One subsystem of phaeogem Laminaria digitata MALE, a genome-scale metabolic model of Laminaria digitata: 4 reactions and 31 genes.

1. ATP:sulfate adenylyltransferase
   ATP + H+ + sulfate <=> adenosine 5'-phosphosulfate + diphosphate  (cytosol)
   Genes: (L_digitata_M_contig57094_1_1 and L_digitata_M_contig8698_3_1) or (L_digitata_M_contig93854_2_1) or (L_digitata_M_contig12117_2_1) or (L_digitata_M_contig57094_1_1) or (L_digitata_M_contig9246_1_1) or (L_digitata_M_contig8698_2_1 and L_digitata_M_contig57094_1_1 and L_digitata_M_contig8698_3_1) or (L_digitata_M_contig112269_1_1) or (L_digitata_M_contig35957_1_1) or (L_digitata_M_contig57566_1_1) or (L_digitata_M_contig54080_1_1) or (L_digitata_M_contig8698_2_1) or (L_digitata_M_contig96783_1_1 and L_digitata_M_contig52144_1_1 and L_digitata_M_contig3268_5_1 and L_digitata_M_contig54080_1_1 and L_digitata_M_contig9246_1_1 and L_digitata_M_contig95571_2_1 and L_digitata_M_contig57566_1_1 and L_digitata_M_contig35957_1_1) or (L_digitata_M_contig93854_2_1 and L_digitata_M_contig10764_2_1 and L_digitata_M_contig127646_1_1) or (L_digitata_M_contig152183_1_1) or (L_digitata_M_contig52144_1_1) or (L_digitata_M_contig54080_1_1 and L_digitata_M_contig96783_1_1 and L_digitata_M_contig52144_1_1 and L_digitata_M_contig95571_2_1) or (L_digitata_M_contig3268_5_1) or (L_digitata_M_contig63330_1_1) or (L_digitata_M_contig67239_1_1) or (L_digitata_M_contig139570_2_1)

2. ATP:adenylylsulfate 3'-phosphotransferase
   adenosine 5'-phosphosulfate + ATP => H+ + 3'-phosphoadenylyl-sulfate + ADP  (cytosol)
   Genes: (L_digitata_M_contig12117_2_1) or (L_digitata_M_contig54080_1_1 and L_digitata_M_contig96783_1_1 and L_digitata_M_contig52144_1_1 and L_digitata_M_contig95571_2_1) or (L_digitata_M_contig93854_2_1 and L_digitata_M_contig10764_2_1 and L_digitata_M_contig127646_1_1) or (L_digitata_M_contig93854_2_1) or (L_digitata_M_contig112269_1_1) or (L_digitata_M_contig9246_1_1) or (L_digitata_M_contig35957_1_1) or (L_digitata_M_contig41146_1_1) or (L_digitata_M_contig57566_1_1) or (L_digitata_M_contig52144_1_1) or (L_digitata_M_contig54080_1_1) or (L_digitata_M_contig96783_1_1 and L_digitata_M_contig52144_1_1 and L_digitata_M_contig3268_5_1 and L_digitata_M_contig54080_1_1 and L_digitata_M_contig9246_1_1 and L_digitata_M_contig95571_2_1 and L_digitata_M_contig57566_1_1 and L_digitata_M_contig35957_1_1) or (L_digitata_M_contig3268_5_1) or (L_digitata_M_contig67239_1_1)

3. 1.8.4.8-RXN
   3'-phosphoadenylyl-sulfate + a reduced thioredoxin => adenosine 3',5'-bisphosphate + sulfite + an oxidized thioredoxin + 2 H+  (cytosol)
   Genes: (L_digitata_M_contig33078_2_1) or (L_digitata_M_contig152183_1_1) or (L_digitata_M_contig124650_1_1) or (L_digitata_M_contig27989_1_1) or (L_digitata_M_contig87849_2_1) or (L_digitata_M_contig128918_2_1)

4. SULFITE-REDUCTASE-FERREDOXIN-RXN
   sulfite + 6 a reduced ferredoxin [iron-sulfur] cluster + 8 H+ => hydrogen sulfide + 6 an oxidized ferredoxin [iron-sulfur] cluster + 3 H2O  (cytosol)
   Genes: (L_digitata_M_contig30995_1_1 and L_digitata_M_contig6663_3_1 and L_digitata_M_contig30713_2_1 and L_digitata_M_contig6663_1_1 and L_digitata_M_contig26958_1_1) or (L_digitata_M_contig6663_3_1 and L_digitata_M_contig6663_1_1 and L_digitata_M_contig30995_1_1) or (L_digitata_M_contig6663_3_1 and L_digitata_M_contig6663_1_1 and L_digitata_M_contig26958_1_1 and L_digitata_M_contig30995_1_1) or (L_digitata_M_contig30713_2_1) or (L_digitata_M_contig26958_1_1)

Subsystem: PWY1ZNC-1